Organism: Bradyrhizobium erythrophlei. Proteins placed by automatic annotation (unreviewed entries).

Sub-pathway: L-glutamate from L-proline
Step 2 of 2: L-glutamate gamma-semialdehyde dehydrogenase (EC 1.2.1.88); proline dehydrogenase (EC 1.5.5.2). Genes: SAMN05444170_3883 (A0A1M7U7W8)
  L-glutamate 5-semialdehyde + NAD(+) + H2O = L-glutamate + NADH + 2 H(+) [RHEA:30235]
  L-proline + a quinone = (S)-1-pyrroline-5-carboxylate + a quinol + H(+) [RHEA:23784]

Pathway: L-proline degradation into L-glutamate (amino-acid degradation) in Bradyrhizobium erythrophlei.
